A KEGG organism pathway
Organism: Camponotus floridanus (Florida carpenter ant) (Eukaryotes > Animals > Insects > Hymenoptera)
Genes are placed on KEGG's reference pathway by orthology. The organism may not use every step.

Reaction sequence 1:
(1) L-Glutamate => 4-Aminobutanoate. L-Glutamate <=> 4-Aminobutanoate + CO2 (R00261, EC 4.1.1.15). Catalysed by glutamate decarboxylase: Gad1 (105255578).
(2) 4-Aminobutanoate <=> Succinate semialdehyde. 4-Aminobutanoate + 2-Oxoglutarate <=> Succinate semialdehyde + L-Glutamate (R01648, EC 2.6.1.19). Catalysed by 4-aminobutyrate aminotransferase / (S)-3-amino-2-methylpropionate transaminase: 105251346, 105251348.
(3) Succinate semialdehyde => Succinate. Succinate semialdehyde + NAD+ + H2O <=> Succinate + NADH + H+ (R00713, EC 1.2.1.24). Catalysed by succinate-semialdehyde dehydrogenase: Ssadh (105255355).

Reaction sequence 2 (genes listed for only part of it):
(1) Acetyl-CoA <=> Acetoacetyl-CoA. 2 Acetyl-CoA <=> CoA + Acetoacetyl-CoA (R00238, EC 2.3.1.9). Catalysed by acetyl-CoA C-acetyltransferase: Acat2 (105248279), Acat1 (105249205).
(2) Acetoacetyl-CoA + Acetyl-CoA => (S)-3-Hydroxy-3-methylglutaryl-CoA. (S)-3-Hydroxy-3-methylglutaryl-CoA + CoA <=> Acetyl-CoA + H2O + Acetoacetyl-CoA (R01978, EC 2.3.3.10). Catalysed by hydroxymethylglutaryl-CoA synthase: Hmgs (105256385).
(3) (S)-3-Hydroxy-3-methylglutaryl-CoA => Acetoacetate + Acetyl-CoA. (S)-3-Hydroxy-3-methylglutaryl-CoA <=> Acetyl-CoA + Acetoacetate (R01360, EC 4.1.3.4). Catalysed by hydroxymethylglutaryl-CoA lyase: Hmgcl (105258777).
(4) Acetoacetate <=> (R)-3-Hydroxybutanoate. (R)-3-Hydroxybutanoate + NAD+ <=> Acetoacetate + NADH + H+ (R01361, EC 1.1.1.30). Catalysed by 3-hydroxybutyrate dehydrogenase: 105259248.
(5) From the product of step 3: Acetoacetate => Acetone. Reaction R01366. No gene is listed for this step.

Further reactions:
  Acetoacetate <=> Acetoacetyl-CoA. Succinyl-CoA + Acetoacetate <=> Succinate + Acetoacetyl-CoA (R00410, EC 2.8.3.5). Catalysed by 3-oxoacid CoA-transferase: SCOT (105247948).
  Butanoyl-CoA => Crotonoyl-CoA. Butanoyl-CoA + FAD <=> FADH2 + Crotonoyl-CoA (R01175, EC 1.3.8.1). Catalysed by butyryl-CoA dehydrogenase: Arc42 (105248503).
  Crotonoyl-CoA <=> (S)-3-Hydroxybutanoyl-CoA. (S)-3-Hydroxybutanoyl-CoA <=> Crotonoyl-CoA + H2O (R03026, EC 4.2.1.17). Catalysed by enoyl-CoA hydratase: Echs1 (105258707); enoyl-CoA hydratase / long-chain 3-hydroxyacyl-CoA dehydrogenase: Mtpalpha (105254374).
  2-Oxoglutarate => 2-Hydroxyglutarate. 2-Hydroxyglutarate + FAD <=> 2-Oxoglutarate + FADH2 (R03534, EC 1.1.99.2). Catalysed by 2-hydroxyglutarate dehydrogenase: L2HGDH (105249825).

This pathway is Butanoate metabolism - Camponotus floridanus (Florida carpenter ant).
KEGG pathway cfo00650
Class: Metabolism > Carbohydrate metabolism

Modules complete in this genome:
  GABA (gamma-Aminobutyrate) shunt (M00027)
